Brast06G117600 targets
Brachypodium stacei, PlantRegMap

Method: promoter scan with the factor's binding motif, no further support

Genes with the motif in their promoter (147):
Brast01G080100, Brast01G083700, Brast01G113500, Brast01G116700, Brast01G160800, Brast01G188200, Brast01G210000, Brast01G268800, Brast01G275200, Brast01G309800, Brast01G312200, Brast01G321500, Brast01G350400, Brast01G351000, Brast01G357400, Brast01G375400, Brast01G375900, Brast01G380900, Brast01G382800, Brast01G383300, Brast01G395500, Brast02G027400, Brast02G210100, Brast02G213800, Brast02G236400,
Brast02G243600, Brast02G258100, Brast02G290300, Brast02G312500, Brast02G313000, Brast02G328700, Brast02G340500, Brast02G350200, Brast02G365800, Brast02G376100, Brast02G391700, Brast03G004200, Brast03G081800, Brast03G127300, Brast03G153300, Brast03G170700, Brast03G175100, Brast03G203400, Brast03G238000, Brast04G002800, Brast04G002900, Brast04G043600, Brast04G050900, Brast04G076800, Brast04G078100,
Brast04G085500, Brast04G086400, Brast04G116500, Brast04G195200, Brast04G199500, Brast04G199600, Brast04G207800, Brast04G224300, Brast04G270600, Brast04G319800, Brast04G322400, Brast05G004300, Brast05G004400, Brast05G047600, Brast05G053300, Brast05G119000, Brast05G126500, Brast05G198600, Brast05G215600, Brast05G239600, Brast05G259500, Brast05G268400, Brast05G297600, Brast06G001700, Brast06G009300,
Brast06G025700, Brast06G038400, Brast06G063400, Brast06G111900, Brast06G124700, Brast06G137000, Brast06G157400, Brast06G164500, Brast06G167400, Brast06G168300, Brast06G186200, Brast06G189400, Brast06G204400, Brast06G223000, Brast07G013100, Brast07G014000, Brast07G035200, Brast07G039300, Brast07G039700, Brast07G047600, Brast07G059600, Brast07G090100, Brast07G145100, Brast07G152600, Brast07G182900,
Brast07G206600, Brast07G208500, Brast07G211500, Brast07G216200, Brast07G232900, Brast08G007900, Brast08G014400, Brast08G025900, Brast08G029500, Brast08G039800, Brast08G051200, Brast08G063300, Brast08G070100, Brast08G077700, Brast08G079000, Brast08G142900, Brast08G143500, Brast08G152500, Brast08G170700, Brast08G177500, Brast08G180300, Brast08G199100, Brast08G201000, Brast08G205300, Brast08G250300,
Brast09G037700, Brast09G043600, Brast09G058800, Brast09G069500, Brast09G090600, Brast09G096200, Brast09G117900, Brast09G123800, Brast09G144400, Brast09G180300, Brast09G211400, Brast09G241600, Brast09G249800, Brast09G256000, Brast09G257400, Brast10G026100, Brast10G029300, Brast10G094200, Brast10G101700, Brast10G108800, Brast10G112400, Brast10G174400
